# Cysteine and methionine metabolism - Limosilactobacillus portuensis
KEGG pathway lpor00270
Organism: Limosilactobacillus portuensis (Prokaryotes > Bacteria > Bacilli > Limosilactobacillus)
Genes are placed on KEGG's reference pathway by orthology. The organism may not use every step.
Class: Metabolism > Amino acid metabolism

Cysteine and methionine are sulfur-containing amino acids. Cysteine is synthesized from serine through different pathways in different organism groups. In bacteria and plants, cysteine is converted from serine (via acetylserine) by transfer of hydrogen sulfide. In animals, methionine-derived homocysteine is used as sulfur source and its condensation product with serine (cystathionine) is converted to cysteine. Cysteine is metabolized to pyruvate in multiple routes. Methionine is an essential amino acid, which animals cannot synthesize. In bacteria and plants, methionine is synthesized from aspartate. S-Adenosylmethionine (SAM), synthesized from methionine and ATP, is a methyl group donor in many important transfer reactions including DNA methylation for regulation of gene expression. SAM may also be used to regenerate methionine in the methionine salvage pathway.

Methionine biosynthesis, aspartate => homoserine => methionine (module M00017, complete in this genome):
(1) L-Aspartate => 4-Phospho-L-aspartate. ATP + L-Aspartate <=> ADP + 4-Phospho-L-aspartate (R00480, EC 2.7.2.4). Catalysed by aspartate kinase: PRK60_04890.
(2) 4-Phospho-L-aspartate => L-Aspartate 4-semialdehyde. L-Aspartate 4-semialdehyde + Orthophosphate + NADP+ <=> 4-Phospho-L-aspartate + NADPH + H+ (R02291, EC 1.2.1.11). Catalysed by aspartate-semialdehyde dehydrogenase: asd (PRK60_04850).
(3) L-Aspartate 4-semialdehyde <=> L-Homoserine. L-Homoserine + NAD+ <=> L-Aspartate 4-semialdehyde + NADH + H+ (R01773, EC 1.1.1.3). Catalysed by homoserine dehydrogenase: PRK60_00120, PRK60_04470. Alternatively: L-Homoserine + NADP+ <=> L-Aspartate 4-semialdehyde + NADPH + H+ (R01775, EC 1.1.1.3). Catalysed by homoserine dehydrogenase: PRK60_00120, PRK60_04470.
(4) L-Homoserine <=> O-Succinyl-L-homoserine. Succinyl-CoA + L-Homoserine <=> CoA + O-Succinyl-L-homoserine (R01777, EC 2.3.1.46). Catalysed by homoserine O-succinyltransferase/O-acetyltransferase: PRK60_00130.
(5) O-Succinyl-L-homoserine => L-Cystathionine. O-Succinyl-L-homoserine + L-Cysteine <=> L-Cystathionine + Succinate (R03260, EC 2.5.1.48). Catalysed by cystathionine gamma-synthase: PRK60_08370.
(6) From the product of step 3: L-Homoserine => O-Phospho-L-homoserine. ATP + L-Homoserine <=> ADP + O-Phospho-L-homoserine (R01771, EC 2.7.1.39). Catalysed by homoserine kinase: thrB (PRK60_04475).
(7) O-Phospho-L-homoserine => L-Cystathionine. Reaction R13363. No gene is listed for this step.
(8) L-Cystathionine => L-Homocysteine. L-Cystathionine + H2O <=> L-Homocysteine + Ammonia + Pyruvate (R01286, EC 4.4.1.13). Catalysed by cysteine-S-conjugate beta-lyase: PRK60_07885, PRK60_08375; cysteine-S-conjugate beta-lyase: PRK60_09140.
(9) L-Homocysteine => L-Methionine. 5-Methyltetrahydropteroyltri-L-glutamate + L-Homocysteine <=> Tetrahydropteroyltri-L-glutamate + L-Methionine (R04405, EC 2.1.1.14). Catalysed by 5-methyltetrahydropteroyltriglutamate--homocysteine methyltransferase: metE (PRK60_00565).

Further reactions:
  L-Methionine => S-Adenosyl-L-methionine. Orthophosphate + Diphosphate + S-Adenosyl-L-methionine <=> ATP + L-Methionine + H2O (R00177, EC 2.5.1.6). Catalysed by S-adenosylmethionine synthetase: metK (PRK60_02445).
  5'-Methylthioadenosine => 5-Methylthio-D-ribose. 5'-Methylthioadenosine + H2O <=> Adenine + 5-Methylthio-D-ribose (R01401, EC 3.2.2.9). Catalysed by adenosylhomocysteine nucleosidase: PRK60_05615.
  S-Adenosyl-L-homocysteine => S-Ribosyl-L-homocysteine. S-Adenosyl-L-homocysteine + H2O <=> S-Ribosyl-L-homocysteine + Adenine (R00194, EC 3.2.2.9). Catalysed by adenosylhomocysteine nucleosidase: PRK60_05615.
  Methanethiol => L-Methionine. O-Acetyl-L-homoserine + Methanethiol <=> L-Methionine + Acetate (R00651, EC 2.5.1.49). Catalysed by O-acetylhomoserine (thiol)-lyase: PRK60_00125.
  L-Homoserine => O-Acetyl-L-homoserine. Acetyl-CoA + L-Homoserine <=> CoA + O-Acetyl-L-homoserine (R01776, EC 2.3.1.31). Catalysed by homoserine O-succinyltransferase/O-acetyltransferase: PRK60_00130.
  O-Acetyl-L-homoserine => L-Homocysteine. O-Acetyl-L-homoserine + Hydrogen sulfide <=> L-Homocysteine + Acetate (R01287, EC 2.5.1.49). Catalysed by O-acetylhomoserine (thiol)-lyase: PRK60_00125.
  O-Acetyl-L-homoserine => L-Homocysteine. O-Acetyl-L-homoserine + Thiosulfate + Thioredoxin + H+ <=> L-Homocysteine + Sulfite + Thioredoxin disulfide + Acetate (R02026). Catalysed by cystathionine gamma-synthase: PRK60_08370; O-acetylhomoserine (thiol)-lyase: PRK60_00125.
  O-Acetyl-L-homoserine => L-Cystathionine. O-Acetyl-L-homoserine + L-Cysteine <=> L-Cystathionine + Acetate (R03217, EC 2.5.1.48). Catalysed by cystathionine gamma-synthase: PRK60_08370.
  O-Succinyl-L-homoserine => 2-Oxobutanoate. O-Succinyl-L-homoserine + H2O <=> 2-Oxobutanoate + Succinate + Ammonia (R00999, EC 2.5.1.48). Catalysed by cystathionine gamma-synthase: PRK60_08370.
  (S)-2-Aminobutanoate => gamma-L-Glutamyl-L-2-aminobutyrate. ATP + L-Glutamate + (S)-2-Aminobutanoate <=> ADP + Orthophosphate + gamma-L-Glutamyl-L-2-aminobutyrate (R10993, EC 6.3.2.2). Catalysed by glutamate---cysteine ligase: PRK60_01890, PRK60_09485.
  O-Succinyl-L-homoserine => L-Homocysteine. O-Succinyl-L-homoserine + Hydrogen sulfide <=> L-Homocysteine + Succinate (R01288, EC 2.5.1.48). Catalysed by cystathionine gamma-synthase: PRK60_08370.
  L-Cysteine <=> Pyruvate. L-Cysteine + H2O <=> Hydrogen sulfide + Pyruvate + Ammonia (R00782, EC 4.4.1.13). Catalysed by cysteine-S-conjugate beta-lyase: PRK60_07885, PRK60_08375; cysteine-S-conjugate beta-lyase: PRK60_09140.
  Mercaptopyruvate => 3-Mercaptolactate. 3-Mercaptolactate + NAD+ <=> Mercaptopyruvate + NADH + H+ (R03104, EC 1.1.1.27). Catalysed by L-lactate dehydrogenase: PRK60_01895, PRK60_03000, PRK60_05025, PRK60_05100, PRK60_09130.
  L-Cystine => Thiocysteine. L-Cystine + H2O <=> Pyruvate + Ammonia + Thiocysteine (R02408, EC 4.4.1.13). Catalysed by cysteine-S-conjugate beta-lyase: PRK60_07885, PRK60_08375; cysteine-S-conjugate beta-lyase: PRK60_09140.
  3-Phosphonooxypyruvate <=> 3-Phospho-D-glycerate. 3-Phospho-D-glycerate + NAD+ <=> 3-Phosphonooxypyruvate + NADH + H+ (R01513, EC 1.1.1.95). Catalysed by D-3-phosphoglycerate dehydrogenase / 2-oxoglutarate reductase: PRK60_08975.
  L-Methionine S-oxide => L-Methionine. L-Methionine + Thioredoxin disulfide + H2O <=> L-Methionine S-oxide + Thioredoxin (R02025, EC 1.8.4.14). Catalysed by L-methionine (R)-S-oxide reductase: PRK60_06220.

Compounds on the reference map, across all species:
S-Adenosyl-L-methionine; S-Adenosyl-L-homocysteine; Pyruvate; L-Alanine; L-Aspartate; Glutathione; Sulfate; L-Serine; L-Methionine; Sulfite; L-Cysteine; 2-Oxobutanoate; L-Homocysteine; 5'-Methylthioadenosine; 3-Phospho-D-glycerate; L-Homoserine; Hydrogen sulfide; Methanethiol; L-Aspartate 4-semialdehyde; L-Cystine; L-Cysteate; 3-Sulfino-L-alanine; D-Cysteine; Mercaptopyruvate; O-Acetyl-L-serine; O-Phospho-L-serine; O-Acetyl-L-homoserine; O-Phospho-L-homoserine; O-Succinyl-L-homoserine; S-Adenosylmethioninamine; 4-Methylthio-2-oxobutanoic acid; 1-Aminocyclopropane-1-carboxylate; L-Homocystine; Thiocysteine; Dehydroalanine; L-Cystathionine; (S)-2-Aminobutanoate; L-Methionine S-oxide; 4-Phospho-L-aspartate; 5-Methylthio-D-ribose; N-Formylmethionine; 3-Phosphonooxypyruvate; S-Inosyl-L-homocysteine; S-Ribosyl-L-homocysteine; S-Methyl-5-thio-D-ribose 1-phosphate; S-Methyl-5-thio-D-ribulose 1-phosphate; Nicotianamine; Aminoacyl-L-methionine; S-Glutathionyl-L-cysteine; 3-Sulfinylpyruvate; 3-Sulfopyruvate; 3-Mercaptolactate; S-Sulfo-L-cysteine; Ethylene; 3-(Methylthio)propanoate; Sulfur dioxide; 1-Deoxy-D-xylulose 5-phosphate; HSO3-; (S)-3-Sulfolactate; (2R)-3-Sulfolactate; 1,2-Dihydroxy-5-(methylthio)pent-1-en-3-one; 2,3-Diketo-5-methylthiopentyl-1-phosphate; 2-Hydroxy-3-keto-5-methylthiopentenyl-1-phosphate; N-Acyl-L-homoserine lactone; 5'-S-Methyl-5'-thioinosine; gamma-L-Glutamyl-L-2-aminobutyrate; Ophthalmate; S-Methyl-1-thio-D-xylulose 5-phosphate

Modules complete in this genome:
  Methionine biosynthesis, aspartate => homoserine => methionine (M00017)

Related pathways:
  Glycolysis / Gluconeogenesis; Alanine, aspartate and glutamate metabolism; Glycine, serine and threonine metabolism; Taurine and hypotaurine metabolism; Glutathione metabolism; Pyruvate metabolism; Propanoate metabolism; Pantothenate and CoA biosynthesis; Terpenoid backbone biosynthesis; Sulfur metabolism
